Organism: Citrus clementina
Source: MapMan bin assignment (PLAZA 5.0)

Genes assigned to this bin (1):
- LOC18053680 (cyclin-dependent kinase D-3)

MapMan bin: Protein modification > phosphorylation > CMGC protein kinase superfamily > CDK protein kinase families > protein kinase (CDKD/CDK7)
Identifier: 18.4.3.1.4
Parent bin: Protein modification > phosphorylation > CMGC protein kinase superfamily > CDK protein kinase families
